Lipopolysaccharide biosynthesis in Roseivivax jejudonensis

Class: Bacterial outer membrane biogenesis. Proteins placed by automatic annotation (unreviewed entries).

Member: 3-deoxy-8-phosphooctulonate synthase (EC 2.5.1.55). Genes: kdsA (ROJ8625_01547, A0A1X6YWC5)
  D-arabinose 5-phosphate + phosphoenolpyruvate + H2O = 3-deoxy-alpha-D-manno-2-octulosonate-8-phosphate + phosphate [RHEA:14053]
